L-arginine biosynthesis in Croceibacterium mercuriale

Class: Amino-acid biosynthesis. Proteins placed by automatic annotation (unreviewed entries).

Sub-pathway: N(2)-acetyl-L-ornithine from L-glutamate
Step 1 of 4: amino-acid N-acetyltransferase (EC 2.3.1.1); glutamate N-acetyltransferase (EC 2.3.1.35). Genes: argJ (PK98_03110, A0A0B2C0G5)
  L-glutamate + acetyl-CoA = N-acetyl-L-glutamate + CoA + H(+) [RHEA:24292]
  N(2)-acetyl-L-ornithine + L-glutamate = N-acetyl-L-glutamate + L-ornithine [RHEA:15349]
Step 2 of 4: acetylglutamate kinase (EC 2.7.2.8). Genes: argB (PK98_10825, A0A0B2BXA2)
  N-acetyl-L-glutamate + ATP = N-acetyl-L-glutamyl 5-phosphate + ADP [RHEA:14629]
Step 3 of 4: N-acetyl-gamma-glutamyl-phosphate reductase (EC 1.2.1.38). Genes: argC (PK98_08555, A0A0B2C364)
  N-acetyl-L-glutamate 5-semialdehyde + phosphate + NADP(+) = N-acetyl-L-glutamyl 5-phosphate + NADPH + H(+) [RHEA:21588]
Step 4 of 4: acetylornithine transaminase (EC 2.6.1.11). Genes: argD (PK98_11085, A0A0B2BX11)
  N(2)-acetyl-L-ornithine + 2-oxoglutarate = N-acetyl-L-glutamate 5-semialdehyde + L-glutamate [RHEA:18049]

Sub-pathway: carbamoyl phosphate from bicarbonate
Step 1 of 1: carbamoyl-phosphate synthase (glutamine-hydrolyzing) (EC 6.3.5.5). Genes: carA (PK98_05435, A0A0B2C1D6)
  hydrogencarbonate + L-glutamine + 2 ATP + H2O = carbamoyl phosphate + L-glutamate + 2 ADP + phosphate + 2 H(+) [RHEA:18633]
  L-glutamine + H2O = L-glutamate + NH4(+) [RHEA:15889]
Step 1 of 1: carbamoyl-phosphate synthase (glutamine-hydrolyzing) (EC 6.3.5.5); carbamoyl-phosphate synthase (ammonia) (EC 6.3.4.16). Genes: carB (PK98_05430, A0A0B2BX29)
  hydrogencarbonate + L-glutamine + 2 ATP + H2O = carbamoyl phosphate + L-glutamate + 2 ADP + phosphate + 2 H(+) [RHEA:18633]
  hydrogencarbonate + NH4(+) + 2 ATP = carbamoyl phosphate + 2 ADP + phosphate + 2 H(+) [RHEA:18029]

Sub-pathway: L-arginine from L-ornithine and carbamoyl phosphate
Step 2 of 3: argininosuccinate synthase (EC 6.3.4.5). Genes: argG (PK98_02980, A0A0B2BW22)
  L-citrulline + L-aspartate + ATP = 2-(N(omega)-L-arginino)succinate + AMP + diphosphate + H(+) [RHEA:10932]
Step 3 of 3: argininosuccinate lyase (EC 4.3.2.1). Genes: argH (PK98_00985, A0A0B2BYF3)
  2-(N(omega)-L-arginino)succinate = fumarate + L-arginine [RHEA:24020]
